Arginine and proline metabolism in Barnesiella intestinihominis ERR1204051
Subsystem of AGORA2 Barnesiella intestinihominis ERR1204051, a genome-scale metabolic model of Barnesiella intestinihominis ERR1204051, version 2.01. It holds 13 reactions and 12 genes.

- 5-Deoxyadenosine + H2O → 5-deoxyribose + Adenine in the cytosol. 5-deoxyadenosine nuclosidase, no gene assigned.
- N-acetyl-L-glutamate(2-) + ATP → N-acetyl-L-gamma-glutamyl phosphate(3-) + ADP in the cytosol. acetylglutamate kinase (EC 2.7.2.8), encoded by ERR1204051.contigs.RAST.CDS.335.
- N(2)-acetyl-L-ornithine + 2-Oxoglutarate ⇌ 2-acetamido-5-oxopentanoate + L-glutamate in the cytosol. acetylornithine transaminase (EC 2.6.1.11), encoded by ERR1204051.contigs.RAST.CDS.1618.
- ATP + L-glutamate → ADP + L-Glutamate 5-phosphate in the cytosol. glutamate 5-kinase (EC 2.7.2.11), encoded by ERR1204051.contigs.RAST.CDS.1442.
- L-Glutamate 5-phosphate + H+ + NADPH ⇌ L-Glutamate 5-semialdehyde + NADP+ + phosphate in the cytosol. Glutamate-5-semialdehyde dehydrogenase, reversible (EC 1.2.1.41), encoded by ERR1204051.contigs.RAST.CDS.1441.
- L-arginine + H+ → agmatinium(2+) + CO2 in the cytosol. arginine decarboxylase (EC 4.1.1.19), encoded by ERR1204051.contigs.RAST.CDS.1533.
- agmatinium(2+) + H2O → N-Carbamoylputrescine + Ammonium in the cytosol. Agmantine deiminase (EC 3.5.3.12), encoded by ERR1204051.contigs.RAST.CDS.2832.
- 2-Oxoglutarate + erythro-4-hydroxy-L-glutamate(1-) → 4-hydroxy-2-oxoglutarate(2-) + L-glutamate in the cytosol. L-Erythro-4-Hydroxyglutamate:2-Oxoglutarate Aminotransferase (EC 2.6.1.1), encoded by ERR1204051.contigs.RAST.CDS.1778 or ERR1204051.contigs.RAST.CDS.2640 or ERR1204051.contigs.RAST.CDS.159.
- 5-Methylthioadenosine + H2O → 5-Methylthio-D-ribose + Adenine in the cytosol. methylthioadenosine nucleosidase (EC 3.2.2.16), encoded by ERR1204051.contigs.RAST.CDS.166 and ERR1204051.contigs.RAST.CDS.166.
- NADP+ + L-proline ⇌ 1-Pyrroline-5-carboxylate + 2 H+ + NADPH in the cytosol. L-ProlineNADP+ 5-oxidoreductase (EC 1.5.1.2), encoded by ERR1204051.contigs.RAST.CDS.1617.
- NAD+ + L-proline → 1-Pyrroline-5-carboxylate + 2 H+ + NADH in the cytosol. L-ProlineNAD+ 5-Oxidoreductase (EC 1.5.1.2, 1.5.99.8), encoded by ERR1204051.contigs.RAST.CDS.1617.
- Acetyl-CoA + Spermidine → N(1)-acetylspermidinium(2+) + CoA + H+ in the cytosol. Spermidine acetyltransferase (EC 2.3.1.57), encoded by ERR1204051.contigs.RAST.CDS.451.
- Acetyl-CoA + Spermidine → CoA + H+ + N(8)-acetylspermidinium(2+) in the cytosol. Spermidine acetyltransferase (N8) (EC 2.3.1.57, 2.6.1.29), encoded by ERR1204051.contigs.RAST.CDS.451.